A KEGG organism pathway
Organism: Halomonas huangheensis (Prokaryotes > Bacteria > other Gammaproteobacteria > Halomonas)
Genes are placed on KEGG's reference pathway by orthology. The organism may not use every step.

Reaction sequence 1
Step 1: Acetyl-CoA + Oxaloacetate <=> Citrate. Citrate + CoA <=> Acetyl-CoA + H2O + Oxaloacetate (R00351, EC 2.3.3.1). Catalysed by citrate synthase: gltA (AR456_05735).
Step 2: Citrate <=> cis-Aconitate. Citrate <=> cis-Aconitate + H2O (R01325, EC 4.2.1.3). Catalysed by aconitate hydratase: AR456_06520, AR456_02705; aconitate hydratase 2 / 2-methylisocitrate dehydratase: AR456_11035.
Step 3: cis-Aconitate <=> Isocitrate. Isocitrate <=> cis-Aconitate + H2O (R01900, EC 4.2.1.3). Catalysed by aconitate hydratase: AR456_06520, AR456_02705; aconitate hydratase 2 / 2-methylisocitrate dehydratase: AR456_11035.
Step 4: Isocitrate => Glyoxylate. Isocitrate <=> Succinate + Glyoxylate (R00479, EC 4.1.3.1). Catalysed by isocitrate/methylisocitrate lyase: AR456_05960.
Step 5: Acetyl-CoA + Glyoxylate <=> (S)-Malate. (S)-Malate + CoA <=> Acetyl-CoA + H2O + Glyoxylate (R00472, EC 2.3.3.9). Catalysed by malate synthase: AR456_00765.
Step 6: (S)-Malate <=> Oxaloacetate. (S)-Malate + NAD+ <=> Oxaloacetate + NADH + H+ (R00342, EC 1.1.1.37). Catalysed by malate dehydrogenase: AR456_04850.

Reaction sequence 2 (genes listed for only part of it)
Step 1: D-Ribulose 1,5-bisphosphate => 2-Phosphoglycolate + 3-Phospho-D-glycerate. Reaction R03140. No gene is listed for this step.
Step 2: 2-Phosphoglycolate => Glycolate. 2-Phosphoglycolate + H2O <=> Glycolate + Orthophosphate (R01334, EC 3.1.3.18). Catalysed by phosphoglycolate phosphatase: AR456_05445, AR456_07625, AR456_17820.
Step 3: Glycolate + Oxygen <=> Glyoxylate + Hydrogen peroxide (R00475, EC 1.1.3.15). Catalysed by glycolate dehydrogenase FAD-linked subunit: AR456_15960; glycolate dehydrogenase FAD-binding subunit: glcE (AR456_15965); glycolate dehydrogenase iron-sulfur subunit: glcF (AR456_15970).
Step 4: Hydrogen peroxide => Oxygen. 2 Hydrogen peroxide <=> Oxygen + 2 H2O (R00009, EC 1.11.1.6). Catalysed by catalase: katE (AR456_13300).
Step 5: From the product of step 3: Glyoxylate + L-Glutamate => 2-Oxoglutarate + Glycine. Glycine + 2-Oxoglutarate <=> Glyoxylate + L-Glutamate (R00372, EC 2.6.1.44). Catalysed by alanine-glyoxylate transaminase / serine-glyoxylate transaminase / serine-pyruvate transaminase: AR456_15915.
* Alternative to step 5: Glyoxylate => Glycine. L-Alanine + Glyoxylate <=> Pyruvate + Glycine (R00369, EC 2.6.1.44). Catalysed by alanine-glyoxylate transaminase / serine-glyoxylate transaminase / serine-pyruvate transaminase: AR456_15915.
Step 6: Glycine => L-Serine. 5,10-Methylenetetrahydrofolate + Glycine + H2O <=> Tetrahydrofolate + L-Serine (R00945, EC 2.1.2.1). Catalysed by glycine hydroxymethyltransferase: glyA (AR456_15455), glyA (AR456_04660).
Step 7: L-Serine + Glyoxylate <=> Hydroxypyruvate + Glycine (R00588, EC 2.6.1.45). Catalysed by alanine-glyoxylate transaminase / serine-glyoxylate transaminase / serine-pyruvate transaminase: AR456_15915.
Step 8: Hydroxypyruvate => D-Glycerate. D-Glycerate + NAD+ <=> Hydroxypyruvate + NADH + H+ (R01388, EC 1.1.1.29, 1.1.1.81). Catalysed by glycerate dehydrogenase: AR456_10345; glyoxylate/hydroxypyruvate reductase: AR456_15095. Alternatively: D-Glycerate + NADP+ <=> Hydroxypyruvate + NADPH + H+ (R01392, EC 1.1.1.79, 1.1.1.81). Catalysed by glyoxylate/hydroxypyruvate reductase: AR456_15095.
Step 9: D-Glycerate => 3-Phospho-D-glycerate. Reaction R01514. No gene is listed for this step.
Step 10: From the product of step 7: Glycine => Ammonia. Glycine + Tetrahydrofolate + NAD+ <=> 5,10-Methylenetetrahydrofolate + Ammonia + CO2 + NADH + H+ (R01221, EC 1.4.1.27). Catalysed by glycine cleavage system P protein (glycine dehydrogenase): AR456_10555; dihydrolipoyl dehydrogenase: AR456_05770; glycine cleavage system T protein (aminomethyltransferase): gcvT (AR456_10540); glycine cleavage system H protein: AR456_10550.

Further reactions
* Acetyl-CoA => Acetoacetyl-CoA. 2 Acetyl-CoA <=> CoA + Acetoacetyl-CoA (R00238, EC 2.3.1.9). Catalysed by acetyl-CoA C-acetyltransferase: AR456_00370, AR456_07215, AR456_01340.
* Acetoacetyl-CoA => (R)-3-Hydroxybutanoyl-CoA. (R)-3-Hydroxybutanoyl-CoA + NADP+ <=> Acetoacetyl-CoA + NADPH + H+ (R01977, EC 1.1.1.36). Catalysed by acetoacetyl-CoA reductase: AR456_17490.
* Glyoxylate => 2-Hydroxy-3-oxopropanoate. 2 Glyoxylate <=> 2-Hydroxy-3-oxopropanoate + CO2 (R00013, EC 4.1.1.47). Catalysed by tartronate-semialdehyde synthase: AR456_15750.
* Formate <=> CO2. Formate + NAD+ <=> H+ + CO2 + NADH (R00519, EC 1.17.1.9). Catalysed by formate dehydrogenase major subunit: AR456_14605; formate dehydrogenase iron-sulfur subunit: AR456_14600; formate dehydrogenase subunit delta: AR456_14610; formate dehydrogenase subunit gamma: AR456_14595.
* Glycolaldehyde <=> Glycolate. Glycolaldehyde + NAD+ + H2O <=> Glycolate + NADH + H+ (R01333, EC 1.2.1.21). Catalysed by lactaldehyde dehydrogenase / glycolaldehyde dehydrogenase: AR456_20010.
* Glycolate <=> Glyoxylate. Glycolate + NADP+ <=> Glyoxylate + NADPH + H+ (R00465, EC 1.1.1.79). Catalysed by glyoxylate/hydroxypyruvate reductase: AR456_15095.
* Glycolate => Glyoxylate. Glycolate + Acceptor <=> Glyoxylate + Reduced acceptor (R00476, EC 1.1.99.14). Catalysed by glycolate dehydrogenase FAD-linked subunit: AR456_15960; glycolate dehydrogenase FAD-binding subunit: glcE; glycolate dehydrogenase iron-sulfur subunit: glcF.
* Glycolate <=> Glyoxylate. Glycolate + NAD+ <=> Glyoxylate + NADH + H+ (R00717, EC 1.1.1.29). Catalysed by glycerate dehydrogenase: AR456_10345.
* L-Glutamate => L-Glutamine. ATP + L-Glutamate + Ammonia <=> ADP + Orthophosphate + L-Glutamine (R00253, EC 6.3.1.2). Catalysed by glutamine synthetase: glnA (AR456_19300), AR456_12310, AR456_12355, AR456_03900.
* Hydroxypyruvate <=> 2-Hydroxy-3-oxopropanoate (R01394, EC 5.3.1.22). Catalysed by hydroxypyruvate isomerase: AR456_15745, AR456_06315, AR456_02310, AR456_16150.
* D-Glycerate <=> 2-Hydroxy-3-oxopropanoate. D-Glycerate + NAD+ <=> 2-Hydroxy-3-oxopropanoate + NADH + H+ (R01745, EC 1.1.1.60). Catalysed by 2-hydroxy-3-oxopropionate reductase: AR456_02110.
* D-Glycerate <=> 2-Hydroxy-3-oxopropanoate. D-Glycerate + NADP+ <=> 2-Hydroxy-3-oxopropanoate + NADPH + H+ (R01747, EC 1.1.1.60). Catalysed by 2-hydroxy-3-oxopropionate reductase: AR456_02110.
* D-Glycerate => 2-Phospho-D-glycerate. D-Glycerate + ATP <=> 2-Phospho-D-glycerate + ADP (R08572, EC 2.7.1.165). Catalysed by glycerate 2-kinase: AR456_17935.
* Acetate => Acetyl-CoA. ATP + Acetate + CoA <=> AMP + Diphosphate + Acetyl-CoA (R00235, EC 6.2.1.1). Catalysed by acetyl-CoA synthetase: AR456_03790, AR456_07225.
* 4-Hydroxy-2-oxoglutarate <=> Pyruvate + Glyoxylate (R00470, EC 4.1.3.42). Catalysed by 2-dehydro-3-deoxyphosphogluconate aldolase / (4S)-4-hydroxy-2-oxoglutarate aldolase: AR456_15625.
* N-Formylderivatives => Formate. 10-Formyltetrahydrofolate + H2O <=> Formate + Tetrahydrofolate (R00944, EC 3.5.1.10). Catalysed by formyltetrahydrofolate deformylase: AR456_15430, AR456_08755.
* N-Formylderivatives => Formate. L-Formylkynurenine + H2O <=> Formate + L-Kynurenine (R01959, EC 3.5.1.9). Catalysed by arylformamidase: AR456_14640.
* meso-Tartaric acid <=> 2-Hydroxy-3-oxosuccinate. meso-Tartaric acid + NAD+ <=> 2-Hydroxy-3-oxosuccinate + NADH + H+ (R02545, EC 1.1.1.93). Catalysed by tartrate dehydrogenase/decarboxylase / D-malate dehydrogenase: AR456_03985, AR456_16040.
* (R,R)-Tartaric acid <=> 2-Hydroxy-3-oxosuccinate. (R,R)-Tartaric acid + NAD+ <=> 2-Hydroxy-3-oxosuccinate + NADH + H+ (R06180, EC 1.1.1.93). Catalysed by tartrate dehydrogenase/decarboxylase / D-malate dehydrogenase: AR456_03985, AR456_16040.

Name of this pathway: Glyoxylate and dicarboxylate metabolism - Halomonas huangheensis
KEGG pathway hhu00630
Class: Metabolism > Carbohydrate metabolism

Modules complete in this genome
* Glyoxylate cycle (M00012)
* Glycine cleavage system (M00621)
